Tetrahydrofolylpolyglutamate biosynthesis in Drosophila guanche

Class: Cofactor biosynthesis. Proteins placed by automatic annotation (unreviewed entries).

Member: tetrahydrofolate synthase (EC 6.3.2.17). Genes: DGUA_6G019622 (A0A3B0K812)
  (6S)-5,6,7,8-tetrahydrofolyl-(gamma-L-Glu)(n) + L-glutamate + ATP = (6S)-5,6,7,8-tetrahydrofolyl-(gamma-L-Glu)(n+1) + ADP + phosphate + H(+) [RHEA:10580]
